# Cell wall organisation > pectin > homogalacturonan > biosynthesis > GAUT1:GAUT7 galacturonosyltransferase heterodimer > component GAUT1

Organism: Brachypodium distachyon
Source: MapMan bin assignment (PLAZA 5.0)

Genes assigned to this bin (2):
- LOC100836721 (polygalacturonate 4-alpha-galacturonosyltransferase)
- LOC100823625 (polygalacturonate 4-alpha-galacturonosyltransferase-like)

Identifier: 21.3.1.1.1.1
Parent bin: Cell wall organisation > pectin > homogalacturonan > biosynthesis > GAUT1:GAUT7 galacturonosyltransferase heterodimer
